Flp/Tad pili in Sideroxyarcus emersonii MIZ01

Genome GCF_021654335.1 (Betaproteobacteria); 1 of 12 orthologous groups present.

- TadD, Flp/Tad pilus assembly pilotin TadD, contains TPR repeats (COG5010): L6418_RS02300 (WP_237247866.1, 468 aa), L6418_RS10190 (WP_237246812.1, 592 aa), L6418_RS12375 (WP_237247228.1, 341 aa)
Not found in this genome: CpaA (COG4960), CpaB (COG3745), CpaC (COG4964), CpaE (COG4963), CpaF (COG4962), Flp (COG3847), RcpB (COG6008), TadB (COG4965), TadC (COG2064), TadE (COG4961), TadF (COG6007)
